Terpenoid backbone biosynthesis - Varunaivibrio sulfuroxidans
KEGG pathway vsu00900
Organism: Varunaivibrio sulfuroxidans (Prokaryotes > Bacteria > Alphaproteobacteria > Varunaivibrio)
Derived from the reference map by orthology, which does not show that the pathway is active here.
Class: Metabolism > Metabolism of terpenoids and polyketides

Terpenoids, also known as isoprenoids, are a large class of natural products consisting of isoprene (C5) units. There are two biosynthetic pathways, the mevalonate pathway and the non-mevalonate pathway or the MEP/DOXP pathway, for the terpenoid building blocks: isopentenyl diphosphate (IPP) and dimethylallyl diphosphate (DMAPP). The action of prenyltransferases then generates higher-order building blocks: geranyl diphosphate (GPP), farsenyl diphosphate (FPP), and geranylgeranyl diphosphate (GGPP), which are the precursors of monoterpenoids (C10), sesquiterpenoids (C15), and diterpenoids (C20), respectively. Condensation of these building blocks gives rise to the precursors of sterols (C30) and carotenoids (C40). The MEP/DOXP pathway is absent in higher animals and fungi, but in green plants the MEP/DOXP and mevalonate pathways co-exist in separate cellular compartments. The MEP/DOXP pathway, operating in the plastids, is responsible for the formation of essential oil monoterpenes and linalyl acetate, some sesquiterpenes, diterpenes, and carotenoids and phytol. The mevalonate pathway, operating in the cytosol, gives rise to triterpenes, sterols, and most sesquiterpenes.

## C5 isoprenoid biosynthesis, non-mevalonate pathway (module M00096, partly present)
Step 1: D-Glyceraldehyde 3-phosphate + Pyruvate <=> 1-Deoxy-D-xylulose 5-phosphate. Pyruvate + D-Glyceraldehyde 3-phosphate <=> 1-Deoxy-D-xylulose 5-phosphate + CO2 (R05636, EC 2.2.1.7). Catalysed by 1-deoxy-D-xylulose-5-phosphate synthase: dxs (P3M64_00890).
Step 2: 1-Deoxy-D-xylulose 5-phosphate => 2-C-Methyl-D-erythritol 4-phosphate. 2-C-Methyl-D-erythritol 4-phosphate + NADP+ <=> 1-Deoxy-D-xylulose 5-phosphate + NADPH + H+ (R05688, EC 1.1.1.267). Catalysed by 1-deoxy-D-xylulose-5-phosphate reductoisomerase: P3M64_03205.
Step 3: 2-C-Methyl-D-erythritol 4-phosphate => 4-(Cytidine 5'-diphospho)-2-C-methyl-D-erythritol. 2-C-Methyl-D-erythritol 4-phosphate + CTP <=> 4-(Cytidine 5'-diphospho)-2-C-methyl-D-erythritol + Diphosphate (R05633, EC 2.7.7.60). Catalysed by 2-C-methyl-D-erythritol 4-phosphate cytidylyltransferase / 2-C-methyl-D-erythritol 2,4-cyclodiphosphate synthase: P3M64_01890.
Step 4: 4-(Cytidine 5'-diphospho)-2-C-methyl-D-erythritol => 2-Phospho-4-(cytidine 5'-diphospho)-2-C-methyl-D-erythritol. 4-(Cytidine 5'-diphospho)-2-C-methyl-D-erythritol + ATP <=> 2-Phospho-4-(cytidine 5'-diphospho)-2-C-methyl-D-erythritol + ADP (R05634, EC 2.7.1.148). Catalysed by 4-diphosphocytidyl-2-C-methyl-D-erythritol kinase: P3M64_11750.
Step 5: 2-Phospho-4-(cytidine 5'-diphospho)-2-C-methyl-D-erythritol => 2-C-Methyl-D-erythritol 2,4-cyclodiphosphate. 2-Phospho-4-(cytidine 5'-diphospho)-2-C-methyl-D-erythritol <=> 2-C-Methyl-D-erythritol 2,4-cyclodiphosphate + CMP (R05637, EC 4.6.1.12). Catalysed by 2-C-methyl-D-erythritol 4-phosphate cytidylyltransferase / 2-C-methyl-D-erythritol 2,4-cyclodiphosphate synthase: P3M64_01890.
Step 6: 2-C-Methyl-D-erythritol 2,4-cyclodiphosphate => 1-Hydroxy-2-methyl-2-butenyl 4-diphosphate. 2-C-Methyl-D-erythritol 2,4-cyclodiphosphate + 2 Reduced ferredoxin <=> 1-Hydroxy-2-methyl-2-butenyl 4-diphosphate + H2O + 2 Oxidized ferredoxin (R08689, EC 1.17.7.1). Catalysed by (E)-4-hydroxy-3-methylbut-2-enyl-diphosphate synthase: ispG (P3M64_08095). Alternatively: 1-Hydroxy-2-methyl-2-butenyl 4-diphosphate + H2O + Oxidized flavodoxin <=> 2-C-Methyl-D-erythritol 2,4-cyclodiphosphate + Reduced flavodoxin (R10859, EC 1.17.7.3). Catalysed by (E)-4-hydroxy-3-methylbut-2-enyl-diphosphate synthase: ispG.
Step 7: 1-Hydroxy-2-methyl-2-butenyl 4-diphosphate => Isopentenyl diphosphate. 1-Hydroxy-2-methyl-2-butenyl 4-diphosphate + 2 Reduced ferredoxin + 2 H+ <=> Isopentenyl diphosphate + 2 Oxidized ferredoxin + H2O (R05884, EC 1.17.7.4). Catalysed by 4-hydroxy-3-methylbut-2-en-1-yl diphosphate reductase: ispH (P3M64_01220).
Step 8: Isopentenyl diphosphate <=> Dimethylallyl diphosphate. Reaction R01123. No gene is listed for this step.

## C10-C20 isoprenoid biosynthesis, bacteria (module M00364, partly present)
Step 1: Dimethylallyl diphosphate + Isopentenyl diphosphate => Geranyl diphosphate. Dimethylallyl diphosphate + Isopentenyl diphosphate <=> Diphosphate + Geranyl diphosphate (R01658, EC 2.5.1.1). Catalysed by farnesyl diphosphate synthase: P3M64_00885.
Step 2: Geranyl diphosphate + Isopentenyl diphosphate => trans,trans-Farnesyl diphosphate. Geranyl diphosphate + Isopentenyl diphosphate <=> Diphosphate + trans,trans-Farnesyl diphosphate (R02003, EC 2.5.1.10). Catalysed by farnesyl diphosphate synthase: P3M64_00885.
Step 3: trans,trans-Farnesyl diphosphate + Isopentenyl diphosphate => Geranylgeranyl diphosphate. Reaction R02061. No gene is listed for this step.

## Further reactions
Acetyl-CoA <=> Acetoacetyl-CoA. 2 Acetyl-CoA <=> CoA + Acetoacetyl-CoA (R00238, EC 2.3.1.9). Catalysed by acetyl-CoA C-acetyltransferase: P3M64_07020.
trans-Anhydromevalonate 5-phosphate => Isopentenyl phosphate. trans-Anhydromevalonate 5-phosphate <=> Isopentenyl phosphate + CO2 (R12895, EC 4.1.1.126). Catalysed by flavin prenyltransferase: P3M64_03755.
1-Hydroxy-2-methyl-2-butenyl 4-diphosphate => Dimethylallyl diphosphate. Dimethylallyl diphosphate + 2 Oxidized ferredoxin + H2O <=> 1-Hydroxy-2-methyl-2-butenyl 4-diphosphate + 2 Reduced ferredoxin + 2 H+ (R08210, EC 1.17.7.4). Catalysed by 4-hydroxy-3-methylbut-2-en-1-yl diphosphate reductase: ispH.
trans,trans-Farnesyl diphosphate => di-trans,poly-cis-Undecaprenyl diphosphate. trans,trans-Farnesyl diphosphate + 8 Isopentenyl diphosphate <=> di-trans,poly-cis-Undecaprenyl diphosphate + 8 Diphosphate (R06447, EC 2.5.1.31). Catalysed by undecaprenyl diphosphate synthase: P3M64_03215.
trans,trans-Farnesyl diphosphate => all-trans-Octaprenyl diphosphate. trans,trans-Farnesyl diphosphate + 5 Isopentenyl diphosphate <=> all-trans-Octaprenyl diphosphate + 5 Diphosphate (R09248, EC 2.5.1.90). Catalysed by octaprenyl-diphosphate synthase: P3M64_13915.
